MapMan bin: Protein modification > acetylation > NatA N-terminal acetylase complex > catalytic component NAA10
Species: Lupinus albus
Database: MapMan bin assignment (PLAZA 5.0)
Identifier: 18.2.1.1
Parent bin: Protein modification > acetylation > NatA N-terminal acetylase complex

Genes assigned to this bin (1):
- Lalb_Chr04g0263831
